# Oxidative phosphorylation - Marichromatium purpuratum
KEGG pathway mpur00190
Organism: Marichromatium purpuratum (Prokaryotes > Bacteria > other Gammaproteobacteria > Marichromatium)
Genes are placed on KEGG's reference pathway by orthology. The organism may not use every step.
Only part of this genome's gene assignments is listed here.
Class: Metabolism > Energy metabolism

Reactions:
Succinate + Quinone => Fumarate + Hydroquinone. Quinone + Succinate <=> Hydroquinone + Fumarate (R02164, EC 1.3.5.1). Catalysed by succinate dehydrogenase flavoprotein subunit: sdhA (MARPU_00745), sdhA (MARPU_02475); succinate dehydrogenase iron-sulfur subunit: sdhB (MARPU_00740), sdhB (MARPU_02480); succinate dehydrogenase cytochrome b subunit: MARPU_02465; succinate dehydrogenase membrane anchor subunit: MARPU_02470.
Ubiquinone + NADH + H+ => Ubiquinol + NAD+. Ubiquinone + NADH + H+ + 4 H+ <=> Ubiquinol + NAD+ + 4 H+ (R11945, EC 7.1.1.2). Catalysed by NADH-quinone oxidoreductase subunit A: MARPU_04365; NADH-quinone oxidoreductase subunit B: MARPU_04370; NADH-quinone oxidoreductase subunit C: MARPU_04375; NADH-quinone oxidoreductase subunit D: MARPU_04380; NADH-quinone oxidoreductase subunit E: MARPU_04385; NADH-quinone oxidoreductase subunit F: MARPU_04390; NADH-quinone oxidoreductase subunit G: MARPU_04395; NADH-quinone oxidoreductase subunit H: MARPU_04400; NADH-quinone oxidoreductase subunit I: MARPU_04405; NADH-quinone oxidoreductase subunit J: MARPU_04410; NADH-quinone oxidoreductase subunit K: MARPU_04415; NADH-quinone oxidoreductase subunit L: MARPU_04420; NADH-quinone oxidoreductase subunit M: MARPU_04425; NADH-quinone oxidoreductase subunit N: MARPU_04430; bidirectional [NiFe] hydrogenase diaphorase subunit: MARPU_05155; bidirectional [NiFe] hydrogenase diaphorase subunit: MARPU_05150; bidirectional [NiFe] hydrogenase diaphorase subunit: MARPU_05145.

Other genes on the map:
MARPU_02795: cytochrome oxidase subunit I [K00404; EC 7.1.1.9]
MARPU_01465: ubiquinol-cytochrome C reductase [K00411; EC 7.1.1.8]
MARPU_02325: ubiquinol-cytochrome C reductase [K00411; EC 7.1.1.8]
MARPU_01470: cytochrome B [K00412]
MARPU_14955: membrane protein [K00424; EC 7.1.1.7]
MARPU_14945: cytochrome BD oxidase subunit I [K00425; EC 7.1.1.7]
MARPU_14950: cytochrome BD oxidase subunit II [K00426; EC 7.1.1.7]
MARPU_04000: polyphosphate kinase [K00937; EC 2.7.4.1]
MARPU_01890: inorganic pyrophosphatase [K01507; EC 3.6.1.1]
MARPU_00590: ATP synthase subunit B [K02109]
MARPU_00595: F0F1 ATP synthase subunit C [K02110]
MARPU_00580: F0F1 ATP synthase subunit alpha [K02111; EC 7.1.2.2, 7.2.2.1]
MARPU_00570: F0F1 ATP synthase subunit beta [K02112; EC 7.1.2.2, 7.2.2.1]
MARPU_00565: F0F1 ATP synthase subunit epsilon [K02114]
MARPU_06870: ATP synthase subunit A [K02117; EC 7.1.2.2, 7.2.2.1]
MARPU_07770: ATP synthase subunit A [K02117; EC 7.1.2.2, 7.2.2.1]
MARPU_07795: V/A-type H+/Na+-transporting ATPase subunit C [K02119]
MARPU_07775: ATPase [K02121]

Modules complete in this genome:
Cytochrome bd ubiquinol oxidase (M00153)
NADH:quinone oxidoreductase, prokaryotes (M00144)
Succinate dehydrogenase, prokaryotes (M00149)
Cytochrome bc1 complex respiratory unit (M00151)
F-type ATPase, prokaryotes and chloroplasts (M00157)
